Organism: Propionibacterium freudenreichii subsp. shermanii CIRM-BIA1. Proteins placed by automatic annotation (unreviewed entries).

Sub-pathway: glycine from L-serine
Step 1 of 1: glycine hydroxymethyltransferase (EC 2.1.2.1). Genes: glyA (PFREUD_18740, D7GFQ5)
  (6R)-5,10-methylene-5,6,7,8-tetrahydrofolate + glycine + H2O = (6S)-5,6,7,8-tetrahydrofolate + L-serine [RHEA:15481]

Pathway: glycine biosynthesis (amino-acid biosynthesis) in Propionibacterium freudenreichii subsp. shermanii CIRM-BIA1.
